A KEGG organism pathway
Organism: Methylobacterium organophilum (Prokaryotes > Bacteria > Alphaproteobacteria > Methylobacterium)
Genes are placed on KEGG's reference pathway by orthology. The organism may not use every step.

Reaction sequence 1:
1. beta-D-Glucose 6-phosphate => D-Glucono-1,5-lactone 6-phosphate. beta-D-Glucose 6-phosphate + NADP+ <=> D-Glucono-1,5-lactone 6-phosphate + NADPH + H+ (R02736, EC 1.1.1.363, 1.1.1.49). Catalysed by glucose-6-phosphate 1-dehydrogenase: zwf (MMB17_10595), zwf (MMB17_23180). Alternatively: beta-D-Glucose 6-phosphate + NAD+ <=> D-Glucono-1,5-lactone 6-phosphate + NADH + H+ (R10907, EC 1.1.1.363). Catalysed by glucose-6-phosphate 1-dehydrogenase: zwf.
2. D-Glucono-1,5-lactone 6-phosphate => 6-Phospho-D-gluconate. D-Glucono-1,5-lactone 6-phosphate + H2O <=> 6-Phospho-D-gluconate (R02035, EC 3.1.1.31). Catalysed by 6-phosphogluconolactonase: pgl (MMB17_15435).
3. 6-Phospho-D-gluconate => D-Ribulose 5-phosphate. 6-Phospho-D-gluconate + NADP+ <=> D-Ribulose 5-phosphate + CO2 + NADPH + H+ (R01528, EC 1.1.1.44). Catalysed by 6-phosphogluconate dehydrogenase: gnd (MMB17_15440). Alternatively: 6-Phospho-D-gluconate + NAD+ <=> D-Ribulose 5-phosphate + CO2 + NADH + H+ (R10221, EC 1.1.1.343). Catalysed by 6-phosphogluconate dehydrogenase: gnd.
4. D-Ribulose 5-phosphate <=> D-Xylulose 5-phosphate (R01529, EC 5.1.3.1). Catalysed by ribulose-phosphate 3-epimerase: rpe (MMB17_00185).
5. From the product of step 3: D-Ribulose 5-phosphate <=> D-Ribose 5-phosphate. D-Ribose 5-phosphate <=> D-Ribulose 5-phosphate (R01056, EC 5.3.1.6). Catalysed by ribose 5-phosphate isomerase A: rpiA (MMB17_01810).
6. D-Ribose 5-phosphate + D-Xylulose 5-phosphate <=> Sedoheptulose 7-phosphate + D-Glyceraldehyde 3-phosphate. Sedoheptulose 7-phosphate + D-Glyceraldehyde 3-phosphate <=> D-Ribose 5-phosphate + D-Xylulose 5-phosphate (R01641, EC 2.2.1.1). Catalysed by transketolase: tkt (MMB17_15450).
7. Sedoheptulose 7-phosphate + D-Glyceraldehyde 3-phosphate <=> D-Erythrose 4-phosphate + D-Fructose 6-phosphate (R08575, EC 2.2.1.2). Catalysed by transaldolase / glucose-6-phosphate isomerase: MMB17_15445.
8. D-Erythrose 4-phosphate + D-Xylulose 5-phosphate <=> D-Fructose 6-phosphate + D-Glyceraldehyde 3-phosphate. D-Fructose 6-phosphate + D-Glyceraldehyde 3-phosphate <=> D-Erythrose 4-phosphate + D-Xylulose 5-phosphate (R01067, EC 2.2.1.1). Catalysed by transketolase: tkt.
9. D-Fructose 6-phosphate <=> alpha-D-Glucose 6-phosphate. alpha-D-Glucose 6-phosphate <=> D-Fructose 6-phosphate (R13199, EC 5.3.1.9). Catalysed by transaldolase / glucose-6-phosphate isomerase: MMB17_15445.
10. alpha-D-Glucose 6-phosphate <=> beta-D-Glucose 6-phosphate (R02739, EC 5.3.1.9). Catalysed by transaldolase / glucose-6-phosphate isomerase: MMB17_15445.

Reaction sequence 2:
1. beta-D-Glucose 6-phosphate => D-Glucono-1,5-lactone 6-phosphate. Reaction R02736 (zwf), as in step 1 of reaction sequence 1.
2. D-Glucono-1,5-lactone 6-phosphate => 6-Phospho-D-gluconate. Reaction R02035 (pgl), as in step 2 of reaction sequence 1.
3. 6-Phospho-D-gluconate => 2-Dehydro-3-deoxy-6-phospho-D-gluconate. 6-Phospho-D-gluconate <=> 2-Dehydro-3-deoxy-6-phospho-D-gluconate + H2O (R02036, EC 4.2.1.12). Catalysed by phosphogluconate dehydratase: edd (MMB17_15165).
4. 2-Dehydro-3-deoxy-6-phospho-D-gluconate <=> D-Glyceraldehyde 3-phosphate + Pyruvate (R05605, EC 4.1.2.14). Catalysed by 2-dehydro-3-deoxyphosphogluconate aldolase / (4S)-4-hydroxy-2-oxoglutarate aldolase: eda (MMB17_15170).

Further reactions:
* D-Fructose 1,6-bisphosphate <=> D-Glyceraldehyde 3-phosphate. D-Fructose 1,6-bisphosphate <=> Glycerone phosphate + D-Glyceraldehyde 3-phosphate (R01068, EC 4.1.2.13). Catalysed by fructose-bisphosphate aldolase, class II: fba (MMB17_23700).
* D-Ribose 5-phosphate <=> 5-Phospho-alpha-D-ribose 1-diphosphate. ATP + D-Ribose 5-phosphate <=> AMP + 5-Phospho-alpha-D-ribose 1-diphosphate (R01049, EC 2.7.6.1). Catalysed by ribose-phosphate pyrophosphokinase: MMB17_22785.
* D-Xylulose 5-phosphate => D-Glyceraldehyde 3-phosphate. D-Xylulose 5-phosphate + Orthophosphate <=> Acetyl phosphate + D-Glyceraldehyde 3-phosphate + H2O (R01621, EC 4.1.2.9). Catalysed by xylulose-5-phosphate/fructose-6-phosphate phosphoketolase: MMB17_14295.
* D-Fructose 1,6-bisphosphate => D-Fructose 6-phosphate. D-Fructose 1,6-bisphosphate + H2O <=> D-Fructose 6-phosphate + Orthophosphate (R00762, EC 3.1.3.11). Catalysed by fructose-1,6-bisphosphatase I: MMB17_00175; fructose-1,6-bisphosphatase II / sedoheptulose-1,7-bisphosphatase: glpX (MMB17_17760).
* alpha-D-Glucose 6-phosphate <=> beta-D-Fructose 6-phosphate (R02740, EC 5.3.1.9). Catalysed by transaldolase / glucose-6-phosphate isomerase: MMB17_15445.
* D-Gluconic acid => 6-Phospho-D-gluconate. ATP + D-Gluconic acid <=> ADP + 6-Phospho-D-gluconate (R01737, EC 2.7.1.12). Catalysed by gluconokinase: MMB17_24500.
* D-Glycerate => 2-Phospho-D-glycerate. D-Glycerate + ATP <=> 2-Phospho-D-glycerate + ADP (R08572, EC 2.7.1.165). Catalysed by glycerate 2-kinase: MMB17_11575.
* D-Glucono-1,5-lactone => D-Gluconic acid. D-Glucono-1,5-lactone + H2O <=> D-Gluconic acid (R01519, EC 3.1.1.17). Catalysed by gluconolactonase: MMB17_01895.
* alpha-D-Ribose 1-phosphate <=> D-Ribose 5-phosphate (R01057, EC 5.4.2.2, 5.4.2.7). Catalysed by phosphoglucomutase: MMB17_12195; phosphopentomutase: MMB17_17780; phosphomannomutase / phosphoglucomutase: MMB17_06840.
* 2-Deoxy-D-ribose 1-phosphate <=> 2-Deoxy-D-ribose 5-phosphate (R02749, EC 5.4.2.7). Catalysed by phosphopentomutase: MMB17_17780.
* 2-Deoxy-D-ribose 5-phosphate <=> D-Glyceraldehyde 3-phosphate. 2-Deoxy-D-ribose 5-phosphate <=> D-Glyceraldehyde 3-phosphate + Acetaldehyde (R01066, EC 4.1.2.4). Catalysed by deoxyribose-phosphate aldolase: deoC (MMB17_16930).

This pathway is Pentose phosphate pathway - Methylobacterium organophilum.
KEGG pathway mog00030
Class: Metabolism > Carbohydrate metabolism

Modules complete in this genome:
* Pentose phosphate pathway (Pentose phosphate cycle) (M00004)
* PRPP biosynthesis, ribose-5P => PRPP (M00005)
* Pentose phosphate pathway, oxidative phase, glucose-6P => ribulose-5P (M00006)
* Pentose phosphate pathway, non-oxidative phase, fructose-6P => ribose-5P (M00007)
* Entner-Doudoroff pathway, glucose-6P => glyceraldehyde-3P + pyruvate (M00008)
